Response to Drought

Organism: Phaseolus vulgaris
Source: Plant Reactome R-PVU-9623744

Inferred computationally, by protein orthology, from the curated rice pathway; names of forms and residue numbers follow that pathway's proteins.

Parent pathway: Responses to stimuli: abiotic stimuli and stresses
Sub-pathways:
- HSFA7/ HSFA6B-regulatory network-induced by drought and ABA.
- Abscisic acid (ABA) mediated signaling

Members (sub-pathways included) (13): LOC137807202, LOC137808759, LOC137810141, LOC137815010, LOC137816664, LOC137820244, LOC137821326, LOC137825507, LOC137826196, LOC137832373, OST1, PHAVU_011G1818001g, SNRK2.3